A KEGG organism pathway
Organism: Chimaeribacter arupi (Prokaryotes > Bacteria > Enterobacteria > Chimaeribacter)
Derived from the reference map by orthology, which does not show that the pathway is active here.

[Reactions]
- L-Tyrosine <=> 3-(4-Hydroxyphenyl)pyruvate. L-Tyrosine + 2-Oxoglutarate <=> 3-(4-Hydroxyphenyl)pyruvate + L-Glutamate (R00734, EC 2.6.1.1, 2.6.1.57, 2.6.1.9). Catalysed by aspartate aminotransferase: P0E69_12925; histidinol-phosphate aminotransferase: hisC (P0E69_07800); aromatic-amino-acid transaminase: P0E69_18180.
- Tyramine => 4-Hydroxyphenylacetaldehyde. Tyramine + H2O + Oxygen <=> 4-Hydroxyphenylacetaldehyde + Ammonia + Hydrogen peroxide (R02382, EC 1.4.3.-). Catalysed by tyramine oxidase subunit B: P0E69_21635.
- 4-Hydroxyphenylacetate => 3,4-Dihydroxyphenylacetate. 4-Hydroxyphenylacetate + Oxygen + NADH + H+ <=> 3,4-Dihydroxyphenylacetate + NAD+ + H2O (R02698, EC 1.14.14.9). Catalysed by 4-hydroxyphenylacetate 3-monooxygenase: P0E69_22215.
- Succinate semialdehyde => Succinate. Succinate semialdehyde + NAD+ + H2O <=> Succinate + NADH + H+ (R00713, EC 1.2.1.16). Catalysed by succinate-semialdehyde dehydrogenase / glutarate-semialdehyde dehydrogenase: P0E69_13820, P0E69_17875, P0E69_18140.
- Succinate semialdehyde => Succinate. Succinate semialdehyde + NADP+ + H2O <=> Succinate + NADPH + H+ (R00714, EC 1.2.1.16, 1.2.1.79). Catalysed by succinate-semialdehyde dehydrogenase / glutarate-semialdehyde dehydrogenase: P0E69_13820, P0E69_17875, P0E69_18140.
- Dopamine => 3,4-Dihydroxyphenylacetaldehyde. Dopamine + H2O + Oxygen <=> 3,4-Dihydroxyphenylacetaldehyde + Ammonia + Hydrogen peroxide (R04300, EC 1.4.3.-). Catalysed by tyramine oxidase subunit B: P0E69_21635.
- 3-Hydroxyphenylacetate => 3,4-Dihydroxyphenylacetate. 3-Hydroxyphenylacetate + Oxygen + NADH + H+ <=> 3,4-Dihydroxyphenylacetate + NAD+ + H2O (R03299, EC 1.14.14.9). Catalysed by 4-hydroxyphenylacetate 3-monooxygenase: P0E69_22215.
- 3,4-Dihydroxyphenylethyleneglycol <=> 3,4-Dihydroxymandelaldehyde. 3,4-Dihydroxyphenylethyleneglycol + NAD+ <=> 3,4-Dihydroxymandelaldehyde + NADH + H+ (R04880, EC 1.1.1.1). Catalysed by S-(hydroxymethyl)glutathione dehydrogenase / alcohol dehydrogenase: P0E69_13280; acetaldehyde dehydrogenase / alcohol dehydrogenase: adhE (P0E69_11220); alcohol dehydrogenase, propanol-preferring: adhP (P0E69_13860); alcohol dehydrogenase: fucO (P0E69_07535).

This pathway is Tyrosine metabolism - Chimaeribacter arupi.
KEGG pathway caru00350
Class: Metabolism > Amino acid metabolism
